3-methylthiopropanoate biosynthesis

Organism: Fragaria vesca subsp. Vesca
Source: Fvesca_vescaCyc enzyme list, placed on PMN pathways by enzyme name (computationally predicted pathway/genome database)

Identifier: PWY-5389
Synonyms: methylthiopropionate biosynthesis
Pathway class: Sulfur-Containing Secondary Compound Biosynthesis
Evidence in the reference record: computational

Summary (from the reference record of this pathway):
General Background 3-Methylthiopropionate is produced by several routes: (i) catabolism of methionine [PMID 479166], (ii) demethylation of dimethylsulfoniopropionate in bacteria [PMID 8899985] or (iii) a shunt route of the methylthiopropionate biosynthesis. In the latter route, represented here, 1,2-dihydroxy-3-keto-5-methylthiopentene is oxidized to formate and 3-methylthioproprionate. The purpose of this shunt route, also known as the off-pathway reaction of methionine salvage, is yet unknown; it has been postulated that it might provide a mechanism for regulating methionine levels in vivo [PMID 11371200]. This Pathway in Plants: In plants, the production of 3-methylthiopropionate remains uncertain. Indeed, this compound is cytotoxic to plant cells and has been reported in leaves of cassava infected by Xanthomonas campestris as a blight-inducing toxin. and is produced by phytopathogens and by soil-organisms for which it is described as an antimicrobial substance that also affects the growth of plant seedlings [PMID 12715879]. Key Notes on the plant Enzymes: The enzyme responsible for the formation of 3-S-methylmercaptopropionate is acireductone dioxygenase. This enzyme has been found in a number of species and has been shown to be involved in the catalysis of two reactions: the Fe2+-dependent conversion of 1,2-dihydroxy-5-(methylthio)pent-1-en-3-one into 2-oxo-4-methylthiobutanoate (EC 1.13.11.53) and the Ni2+-dependent conversion of the same substrate into 3-S-methylmercaptopropionate (EC 1.13.11.54) [PMID 16989860]. This enzyme has been characterized for Klebsiella pneumoniae (see acireductone dioxygenase [Ni(II)-requiring]) and in rice. The latter was shown to catalyze mostly the Fe2+-acireductone dioxygenase step. Indeed, this enzyme appears to have a preference for Fe2+ rather than Ni2+ suggesting it might be involved mostly in the methionine salvage I (bacteria and plants) rather than the shunt pathway producing the cytotoxic compound 3-S-methylthiopropionate [PMID 16297065].

Reaction steps:
1. 1,2-dihydroxy-5-(methylsulfanyl)pent-1-en-3-one + dioxygen => H+ + 3-(methylsulfanyl)propanoate + formate + carbon monoxide (EC 1.13.11.53; R146-RXN)
   enzyme: 1,2-dihydroxy-5-(methylthio)pent-1-en-3-one:oxygen oxidoreductase (formate- and CO-forming), encoded by FvH4_4g01140

Genes (1): FvH4_4g01140
